A KEGG organism pathway
Organism: Tepidibacter hydrothermalis (Prokaryotes > Bacteria > Clostridia > Tepidibacter)
The steps and any description are KEGG's general ones. This genome's genes are matched to them by orthology.

## Interactions and regulation (reference wiring, genes placed by orthology)
Key: -> activation, -| inhibition, => induced expression, =| repressed expression, --- binding, -+- dissociation, ..> indirect effect, -/- lost interaction, ... state change.
beta-Lactam antibiotics -| P4S50_13685 [mrcA]; P4S50_05090 [mrdA]/P4S50_11475 [mrdA]
beta-Lactam antibiotics -> P4S50_02745 [oppA] group (P4S50_02745 [oppA], P4S50_02750 [oppA], P4S50_02725 [oppB], P4S50_02730 [oppC], P4S50_02735 [oppD], P4S50_02740 [oppF]) (indirect effect)
beta-Lactam antibiotics -> P4S50_17845 [blaR1]
P4S50_17845 [blaR1] -| P4S50_05590 [blaI]/P4S50_11140 [blaI]/P4S50_17840 [blaI]
P4S50_02745 [oppA] group -> nagZ (indirect effect)
nagZ -| P4S50_05590 [blaI]/P4S50_11140 [blaI]/P4S50_17840 [blaI] (indirect effect)

## Genes
nagZ (P4S50_11000): beta-N-acetylhexosaminidase [K01207; EC 3.2.1.52]
P4S50_02745: peptide ABC transporter substrate-binding protein [K15580]
P4S50_02750: peptide ABC transporter substrate-binding protein [K15580]
P4S50_02725: ABC transporter permease [K15581]
P4S50_02730: ABC transporter permease [K15582]
P4S50_02735: ABC transporter ATP-binding protein [K15583]
P4S50_02740: dipeptide ABC transporter ATP-binding protein [K10823]
P4S50_17845: M56 family metallopeptidase [K02172]
P4S50_05590: BlaI/MecI/CopY family transcriptional regulator [K02171]
P4S50_11140: BlaI/MecI/CopY family transcriptional regulator [K02171]
P4S50_17840: BlaI/MecI/CopY family transcriptional regulator [K02171]
P4S50_14725: RNA ligase RtcB family protein [K18148]
P4S50_13685: transglycosylase domain-containing protein [K05366; EC 2.4.99.28, 3.4.16.4]
P4S50_05090: penicillin-binding transpeptidase domain-containing protein [K05515; EC 3.4.16.4]
P4S50_11475: penicillin-binding transpeptidase domain-containing protein [K05515; EC 3.4.16.4]

This pathway is beta-Lactam resistance - Tepidibacter hydrothermalis.
KEGG pathway thyr01501
Class: Human Diseases > Drug resistance: antimicrobial
